Type X secretion system in Ponticoccus alexandrii C31

Genome GCF_016806125.1 (Alphaproteobacteria); 2 of 6 orthologous groups present.

- ChiX, Type X secretion system peptidoglycan hydrolase component ChiX (COG6078): GQA70_RS06300 (WP_039616176.1, 216 aa)
- ZliS, Type X secretion system component, combines lysozyme-like N-acetylmuramidase GH108 and peptidoglycan hydrolase domains (COG3926): GQA70_RS08415 (WP_023848196.1, 207 aa)
Not found in this genome: ChiW (COG6077), ChiY (COG6079), ChiZ (COG6080), LydA (COG6081)
